# Chlorocyclohexane and chlorobenzene degradation - Streptomyces vinaceusdrappus
KEGG pathway svq00361
Organism: Streptomyces vinaceusdrappus (Prokaryotes > Bacteria > Actinomycetota > Streptomyces)
Genes are placed on KEGG's reference pathway by orthology. The organism may not use every step.
Only part of this genome's gene assignments is listed here.
Class: Metabolism > Xenobiotics biodegradation and metabolism

[Reactions]
- 2,5-Dichloro-carboxymethylenebut-2-en-4-olide => 2,5-Dichloro-4-oxohex-2-enedioate. 2,5-Dichloro-carboxymethylenebut-2-en-4-olide + H2O <=> 2,5-Dichloro-4-oxohex-2-enedioate (R06835, EC 3.1.1.45). Catalysed by carboxymethylenebutenolidase: N6Q81_03510.
- cis-2-Chloro-4-carboxymethylenebut-2-en-1,4-olide => 2-Chloromaleylacetate. cis-2-Chloro-4-carboxymethylenebut-2-en-1,4-olide + H2O <=> 2-Chloromaleylacetate (R05511, EC 3.1.1.45). Catalysed by carboxymethylenebutenolidase: N6Q81_03510.
- trans-4-Carboxymethylenebut-2-en-4-olide => 2-Maleylacetate. trans-4-Carboxymethylenebut-2-en-4-olide + H2O <=> 2-Maleylacetate (R06838, EC 3.1.1.45). Catalysed by carboxymethylenebutenolidase: N6Q81_03510.
- cis-4-Carboxymethylenebut-2-en-4-olide => 2-Maleylacetate. cis-4-Carboxymethylenebut-2-en-4-olide + H2O <=> 2-Maleylacetate (R03893, EC 3.1.1.45). Catalysed by carboxymethylenebutenolidase: N6Q81_03510.
- Protoanemonin => cis-Acetylacrylate. Protoanemonin + H2O <=> cis-Acetylacrylate (R05510, EC 3.1.1.45). Catalysed by carboxymethylenebutenolidase: N6Q81_03510.
- 2,3,5-Trichlorodienelactone => 2,3,5-Trichloromaleylacetate. 2,3,5-Trichlorodienelactone + H2O <=> 2,3,5-Trichloromaleylacetate (R09136, EC 3.1.1.45). Catalysed by carboxymethylenebutenolidase: N6Q81_03510.
